A KEGG organism pathway
Organism: Eumetopias jubatus (Steller sea lion) (Eukaryotes > Animals > Mammals > Carnivora)
The steps and any description are KEGG's general ones. This genome's genes are matched to them by orthology.

Genes:
* ADA (114223222): adenosine deaminase isoform X1 [K01488; EC 3.5.4.4]
* CD40 (114223210): tumor necrosis factor receptor superfamily member 5 isoform X1 [K03160]
* CD40LG (114201455): CD40 ligand [K03161]
* 114209691: uracil-DNA glycosylase-like [K03648; EC 3.2.2.27]
* UNG (114219211): uracil-DNA glycosylase [K03648; EC 3.2.2.27]
* IL2RG (114203171): cytokine receptor common subunit gamma isoform X1 [K05070]
* 114203175: cytokine receptor common subunit gamma isoform X1 [K05070]
* IL7R (114204719): interleukin-7 receptor subunit alpha [K05072]
* TNFRSF13B (114198171): tumor necrosis factor receptor superfamily member 13B isoform X1 [K05150]
* TNFRSF13C (114218533): tumor necrosis factor receptor superfamily member 13C isoform X1 [K05151]
* TAP1 (114222136): antigen peptide transporter 1 [K05653; EC 7.4.2.14]
* TAP2 (114222137): antigen peptide transporter 2 [K05654; EC 7.4.2.14]
* LCK (114217100): tyrosine-protein kinase Lck [K05856; EC 2.7.10.2]
* CD3D (114211431): T-cell surface glycoprotein CD3 delta chain [K06450]
* CD3E (114211298): T-cell surface glycoprotein CD3 epsilon chain [K06451]
* CD4 (114222546): T-cell surface glycoprotein CD4 isoform X1 [K06454]
* CD8A (114223459): T-cell surface glycoprotein CD8 alpha chain isoform X1 [K06458]
* CD8B (114223474): T-cell surface glycoprotein CD8 beta chain isoform X1 [K06459]
* CD19 (114203593): B-lymphocyte antigen CD19-like isoform X1 [K06465]
* 114203595: B-lymphocyte antigen CD19-like isoform X1 [K06465]
* PTPRC (114221987): receptor-type tyrosine-protein phosphatase C isoform X1 [K06478; EC 3.1.3.48]
* CD79A (114197099): B-cell antigen receptor complex-associated protein alpha chain [K06506]
* IGLL1 (114202349): immunoglobulin lambda-like polypeptide 1 [K06554]
* ICOS (114215963): inducible T-cell costimulator isoform X1 [K06713]
* IKBKG (114203804): NF-kappa-B essential modulator [K07210]
* ZAP70 (114209685): tyrosine-protein kinase ZAP-70 [K07360; EC 2.7.10.2]
* BTK (114202535): tyrosine-protein kinase BTK [K07370; EC 2.7.10.2]
* BLNK (114205374): B-cell linker protein isoform X1 [K07371]
* CIITA (114219873): MHC class II transactivator isoform X1 [K08060; EC 2.7.11.1]
* RFX5 (114197350): DNA-binding protein RFX5 isoform X1 [K08061]
* RFXANK (114196421): DNA-binding protein RFXANK [K08062]
* RFXAP (114209262): regulatory factor X-associated protein [K08063]
* 114204111: autoimmune regulator-like [K10603]
* AIRE (114204113): autoimmune regulator-like [K10603]
* RAG1 (114215206): V(D)J recombination-activating protein 1 [K10628; EC 2.3.2.27]
* DCLRE1C (114217277): DNA cross-link repair 1C protein [K10887; EC 3.1.-.-]
* RAG2 (114215239): recombination-activating protein 2 [K10988]
* AICDA (114221688): single-stranded DNA cytosine deaminase [K10989; EC 3.5.4.38]
* JAK3 (114196399): tyrosine-protein kinase JAK3 isoform X1 [K11218; EC 2.7.10.2]
* ORAI1 (114219084): calcium release-activated calcium channel protein 1 [K16056]

Name of this pathway: Primary immunodeficiency - Eumetopias jubatus (Steller sea lion)
KEGG pathway eju05340
Class: Human Diseases > Immune disease

Primary immunodeficiencies (PIs) are a heterogeneous group of disorders, which affect cellular and humoral immunity or non-specific host defense mechanisms mediated by complement proteins, and cells such as phagocytes and natural killer (NK) cells. These disorders of the immune system cause increased susceptibility to infection, autoimmune disease, and malignancy. Most of PIs are due to genetic defects that affect cell maturation or function at different levels during hematopoiesis. Disruption of the cellular immunity is observed in patients with defects in T cells or both T and B cells. These cellular immunodeficiencies comprise 20% of all PIs. Disorders of humoral immunity affect B-cell differentiation and antibody production. They account for 70% of all PIs.
